DUMP biosynthesis in Microthlaspi erraticum

Class: Pyrimidine metabolism. Proteins placed by automatic annotation (unreviewed entries).

Sub-pathway: dUMP from dCTP (dUTP route)
Step 2 of 2: dUTP diphosphatase (EC 3.6.1.23). Genes: MERR_LOCUS23913 (A0A6D2J9M0)
  dUTP + H2O = dUMP + diphosphate + H(+) [RHEA:10248]
